# Butanoate metabolism - Streptomyces noursei ZPM
KEGG pathway sall00650
Organism: Streptomyces noursei ZPM (Prokaryotes > Bacteria > Actinomycetota > Streptomyces)
Projected from a reference pathway through KEGG orthologs, so not all of it need apply to this organism.
Class: Metabolism > Carbohydrate metabolism

## GABA (gamma-Aminobutyrate) shunt (module M00027, complete in this genome)
Step 1: L-Glutamate => 4-Aminobutanoate. L-Glutamate <=> 4-Aminobutanoate + CO2 (R00261, EC 4.1.1.15). Catalysed by glutamate decarboxylase: SAZ_07705, SAZ_24330.
Step 2: 4-Aminobutanoate <=> Succinate semialdehyde. 4-Aminobutanoate + 2-Oxoglutarate <=> Succinate semialdehyde + L-Glutamate (R01648, EC 2.6.1.19). Catalysed by 4-aminobutyrate aminotransferase: SAZ_33310; 4-aminobutyrate aminotransferase / (S)-3-amino-2-methylpropionate transaminase / 5-aminovalerate transaminase: SAZ_30565.
Step 3: Succinate semialdehyde => Succinate. Succinate semialdehyde + NAD+ + H2O <=> Succinate + NADH + H+ (R00713, EC 1.2.1.16). Catalysed by succinate-semialdehyde dehydrogenase / glutarate-semialdehyde dehydrogenase: gabD2 (SAZ_26105), SAZ_35485. Alternatively: Succinate semialdehyde + NADP+ + H2O <=> Succinate + NADPH + H+ (R00714, EC 1.2.1.16, 1.2.1.79). Catalysed by succinate-semialdehyde dehydrogenase / glutarate-semialdehyde dehydrogenase: gabD2, SAZ_35485.

## Ketone body biosynthesis, acetyl-CoA => acetoacetate/3-hydroxybutyrate/acetone (module M00088, partly present)
Step 1: Acetyl-CoA <=> Acetoacetyl-CoA. 2 Acetyl-CoA <=> CoA + Acetoacetyl-CoA (R00238, EC 2.3.1.9). Catalysed by acetyl-CoA C-acetyltransferase: SAZ_09140, SAZ_18750, SAZ_29235, SAZ_35010.
Step 2: Acetoacetyl-CoA + Acetyl-CoA => (S)-3-Hydroxy-3-methylglutaryl-CoA. Reaction R01978. No gene is listed for this step.
Step 3: (S)-3-Hydroxy-3-methylglutaryl-CoA => Acetoacetate + Acetyl-CoA. (S)-3-Hydroxy-3-methylglutaryl-CoA <=> Acetyl-CoA + Acetoacetate (R01360, EC 4.1.3.4). Catalysed by hydroxymethylglutaryl-CoA lyase: SAZ_17340.
Step 4: Acetoacetate <=> (R)-3-Hydroxybutanoate. (R)-3-Hydroxybutanoate + NAD+ <=> Acetoacetate + NADH + H+ (R01361, EC 1.1.1.30). Catalysed by 3-hydroxybutyrate dehydrogenase: SAZ_09515.
Step 5: From the product of step 3: Acetoacetate => Acetone. Reaction R01366. No gene is listed for this step.

## Further reactions
Acetoacetate <=> Acetoacetyl-CoA. Succinyl-CoA + Acetoacetate <=> Succinate + Acetoacetyl-CoA (R00410, EC 2.8.3.5). Catalysed by 3-oxoacid CoA-transferase subunit A: SAZ_02910; 3-oxoacid CoA-transferase subunit B: SAZ_02905.
Acetoacetate => Acetoacetyl-CoA. ATP + Acetoacetate + CoA <=> AMP + Diphosphate + Acetoacetyl-CoA (R01357, EC 6.2.1.16). Catalysed by acetoacetyl-CoA synthetase: SAZ_08935.
Succinate <=> Fumarate. Quinone + Succinate <=> Hydroquinone + Fumarate (R02164, EC 1.3.5.1). Catalysed by succinate dehydrogenase flavoprotein subunit: sdhA (SAZ_13955), SAZ_26920, SAZ_27850; succinate dehydrogenase iron-sulfur subunit: SAZ_13960, SAZ_26915, SAZ_27845; succinate dehydrogenase cytochrome b subunit: SAZ_13950, SAZ_26930; succinate dehydrogenase membrane anchor subunit: SAZ_26925.
(R)-Malate <=> Pyruvate. (R)-Malate + NAD+ <=> Pyruvate + CO2 + NADH + H+ (R00215, EC 1.1.1.83). Catalysed by tartrate dehydrogenase/decarboxylase / D-malate dehydrogenase: SAZ_03695.
Pyruvate => (S)-2-Acetolactate. (S)-2-Acetolactate + CO2 <=> 2 Pyruvate (R00226, EC 2.2.1.6). Catalysed by acetolactate synthase I/II/III large subunit: SAZ_09950, SAZ_17265, SAZ_29810; acetolactate synthase I/III small subunit: SAZ_29815.
(R)-Acetoin <=> (R,R)-Butane-2,3-diol. (R,R)-Butane-2,3-diol + NAD+ <=> (R)-Acetoin + NADH + H+ (R02946, EC 1.1.1.4). Catalysed by meso-butanediol dehydrogenase / (S,S)-butanediol dehydrogenase / diacetyl reductase: SAZ_36450.
Diacetyl => (R)-Acetoin. (R)-Acetoin + NAD+ <=> Diacetyl + NADH + H+ (R02855, EC 1.1.1.303). Catalysed by meso-butanediol dehydrogenase / (S,S)-butanediol dehydrogenase / diacetyl reductase: SAZ_36450.
Diacetyl => (S)-Acetoin. Diacetyl + NADH + H+ <=> (S)-Acetoin + NAD+ (R09078, EC 1.1.1.304). Catalysed by meso-butanediol dehydrogenase / (S,S)-butanediol dehydrogenase / diacetyl reductase: SAZ_36450.
(S)-Acetoin <=> (S,S)-Butane-2,3-diol. (S,S)-Butane-2,3-diol + NAD+ <=> (S)-Acetoin + NADH + H+ (R03707, EC 1.1.1.76). Catalysed by meso-butanediol dehydrogenase / (S,S)-butanediol dehydrogenase / diacetyl reductase: SAZ_36450.
Pyruvate => Acetyl-CoA. 2 Reduced ferredoxin + Acetyl-CoA + CO2 + 2 H+ <=> 2 Oxidized ferredoxin + Pyruvate + CoA (R01196, EC 1.2.7.11). Catalysed by 2-oxoglutarate/2-oxoacid ferredoxin oxidoreductase subunit alpha: SAZ_20505; 2-oxoglutarate/2-oxoacid ferredoxin oxidoreductase subunit beta: SAZ_20510.
Butanal => Butanoyl-CoA. Butanal + CoA + NAD+ <=> Butanoyl-CoA + NADH + H+ (R01172, EC 1.2.1.10). Catalysed by acetaldehyde dehydrogenase: SAZ_38400.
Crotonoyl-CoA => Butanoyl-CoA. Butanoyl-CoA + NAD+ <=> Crotonoyl-CoA + NADH + H+ (R01171, EC 1.3.1.44). Catalysed by enoyl-[acyl-carrier protein] reductase / trans-2-enoyl-CoA reductase (NAD+): SAZ_26790.
Crotonoyl-CoA <=> (S)-3-Hydroxybutanoyl-CoA. (S)-3-Hydroxybutanoyl-CoA <=> Crotonoyl-CoA + H2O (R03026, EC 4.2.1.17). Catalysed by enoyl-CoA hydratase: SAZ_29465, SAZ_31030, SAZ_39605; 3-hydroxyacyl-CoA dehydrogenase / enoyl-CoA hydratase / 3-hydroxybutyryl-CoA epimerase: SAZ_35015.
(S)-3-Hydroxybutanoyl-CoA <=> Acetoacetyl-CoA. (S)-3-Hydroxybutanoyl-CoA + NAD+ <=> Acetoacetyl-CoA + NADH + H+ (R01975, EC 1.1.1.35). Catalysed by 3-hydroxyacyl-CoA dehydrogenase / enoyl-CoA hydratase / 3-hydroxybutyryl-CoA epimerase: SAZ_35015.
(S)-3-Hydroxybutanoyl-CoA <=> Acetoacetyl-CoA. (S)-3-Hydroxybutanoyl-CoA + NADP+ <=> Acetoacetyl-CoA + NADPH + H+ (R01976, EC 1.1.1.157). Catalysed by 3-hydroxybutyryl-CoA dehydrogenase: SAZ_05690, SAZ_10860, SAZ_22170, SAZ_29165, SAZ_33470, SAZ_41515.
(S)-3-Hydroxybutanoyl-CoA <=> (R)-3-Hydroxybutanoyl-CoA (R03276, EC 5.1.2.3). Catalysed by 3-hydroxyacyl-CoA dehydrogenase / enoyl-CoA hydratase / 3-hydroxybutyryl-CoA epimerase: SAZ_35015.
Crotonoyl-CoA => Butanoyl-CoA. Butanoyl-CoA + NADP+ <=> Crotonoyl-CoA + NADPH + H+ (R09738, EC 1.3.1.86). Catalysed by crotonyl-CoA reductase: SAZ_07600, SAZ_33460.
Maleic acid <=> Fumarate (R01087, EC 5.2.1.1). Catalysed by maleate isomerase: SAZ_07830, SAZ_17520.
meso-2,3-Butanediol <=> (R)-Acetoin. meso-2,3-Butanediol + NAD+ <=> (R)-Acetoin + NADH + H+ (R10505, EC 1.1.1.-). Catalysed by meso-butanediol dehydrogenase / (S,S)-butanediol dehydrogenase / diacetyl reductase: SAZ_36450.

## Compounds on the reference map, across all species
Pyruvate; Acetyl-CoA; L-Glutamate; 2-Oxoglutarate; Succinate; Succinyl-CoA; Fumarate; Methanol; Butanoyl-CoA; Acetoacetate; Acetone; Succinate semialdehyde; Butanoic acid; Acetoacetyl-CoA; 4-Aminobutanoate; (S)-3-Hydroxy-3-methylglutaryl-CoA; (R)-Malate; Diacetyl; (R)-Acetoin; Crotonoyl-CoA; 4-Hydroxybutanoic acid; (R)-3-Hydroxybutanoate; (S)-3-Hydroxybutanoyl-CoA; Maleic acid; Butanal; (S)-Acetoin; Propan-2-ol; Vinylacetyl-CoA; Glutaconyl-1-CoA; Butanoylphosphate; 2-Hydroxyglutarate; (R,R)-Butane-2,3-diol; (S,S)-Butane-2,3-diol; 2-Hydroxyglutaryl-CoA; (R)-3-Hydroxybutanoyl-CoA; (R)-3-((R)-3-Hydroxybutanoyloxy)butanoate; (S)-2-Acetolactate; 1-Butanol; Poly-beta-hydroxybutyrate; 3-Butynoate; 3-Butyn-1-al; 3-Butyn-1-ol; 4-Hydroxybutyryl-CoA; Methyl acetate; meso-2,3-Butanediol; Propane; Butane

## Modules complete in this genome
GABA (gamma-Aminobutyrate) shunt (M00027)

## Related pathways
Glycolysis / Gluconeogenesis; Citrate cycle (TCA cycle); Alanine, aspartate and glutamate metabolism; Arginine and proline metabolism; Pyruvate metabolism; Vitamin B6 metabolism; Biosynthesis of type II polyketide backbone
